MapMan bin: Carbohydrate metabolism > gluconeogenesis > pyruvate orthophosphate dikinase activity > pyruvate orthophosphate dikinase
Species: Brassica oleracea
Database: MapMan bin assignment (PLAZA 5.0)
Identifier: 3.10.2.1
Parent bin: Carbohydrate metabolism > gluconeogenesis > pyruvate orthophosphate dikinase activity

Genes assigned to this bin (2):
- BolC7t45243H
- BolC1t02682H
